Carbohydrate-active enzymes of one genome, by CAZy family (locus or protein name [GenBank protein]).
Glycoside Hydrolases (GH) in 43 proteins; GlycosylTransferases (GT) in 48 proteins; Carbohydrate Esterases (CE) in 2 proteins; Carbohydrate-Binding Modules (CBM) in 4 proteins

GH1
  LZK73_19180 [UIY28817.1]
GH2
  LZK73_12805 [UIY31167.1]
GH3
  LZK73_32415 [UIY31667.1]
  LZK73_31930 (fragment) [UIY31605.1]
  LZK73_31935 (fragment) [UIY31606.1]
  LZK73_10275 (NagZ) [UIY30775.1]
GH5
  LZK73_00020 (fragment) [UIY29469.1]
  LZK73_00015 (fragment) [UIY29468.1]
  LZK73_19920 [UIY28914.1]
GH13
  LZK73_34345 [UIY32712.1]
  LZK73_17535 (fragment) [UIY31218.1]
  LZK73_16225 (fragment) [UIY31202.1]
  LZK73_17545 (TreY) [UIY28593.1]
  LZK73_17085 (fragment) [UIY28534.1]
GH16
  LZK73_01015 [UIY29578.1]
  LZK73_20375 [UIY28972.1]
GH19
  LZK73_18280 (fragment) [UIY28678.1]
GH23
  LZK73_09360 [UIY30662.1]
  LZK73_33550 [UIY31812.1]
  LZK73_33530 [UIY31809.1]
  LZK73_13810 [UIY28131.1]
GH28
  LZK73_32300 [UIY31652.1]
  LZK73_24035 (fragment) [UIY32011.1]
  LZK73_24040 (fragment) [UIY32012.1]
GH33
  LZK73_26350 [UIY32292.1]
GH43+CBM91
  LZK73_12785 [UIY28013.1]
GH63
  LZK73_27505 [UIY32443.1]
GH77
  LZK73_26735 (MalQ) [UIY32348.1]
GH88
  LZK73_30795 [UIY31461.1]
GH103
  LZK73_00440 [UIY29525.1]
  LZK73_13865 [UIY28136.1]
GH104
  LZK73_18335 [UIY28689.1]
  LZK73_21880 [UIY29186.1]
GH105
  LZK73_24030 [UIY32010.1]
GH144
  LZK73_17975 [UIY28647.1]
GH154
  LZK73_30775 [UIY31459.1]
GHnc
  LZK73_31095 [UIY31502.1]
  LZK73_34925 [UIY32008.1]
  LZK73_04440 [UIY30022.1]
  LZK73_20980 [UIY29058.1]
  LZK73_17380 [UIY28572.1]
GT2
  LZK73_30440 [UIY31413.1]
  LZK73_30660 [UIY31445.1]
  LZK73_28700 (NodC) [UIY32575.1]
  LZK73_08930 (fragment) [UIY31294.1]
  LZK73_04140 (BcsA) [UIY29988.1]
  LZK73_24385 [UIY32052.1]
  LZK73_04360 [UIY30015.1]
  LZK73_20615 [UIY29006.1]
  LZK73_20355 [UIY28969.1]
  LZK73_20630 [UIY29009.1]
  LZK73_20385 [UIY28974.1]
  LZK73_20360 [UIY28970.1]
  LZK73_20545 [UIY28995.1]
  LZK73_20395 [UIY28975.1]
  LZK73_20365 [UIY28971.1]
GT4
  LZK73_27080 [UIY32395.1]
  LZK73_15470 [UIY31192.1]
  LZK73_08870 [UIY30614.1]
  LZK73_01010 [UIY29577.1]
  LZK73_08910 (fragment) [UIY31133.1]
  LZK73_08635 [UIY30580.1]
  LZK73_00965 [UIY29572.1]
  LZK73_08915 [UIY30620.1]
  LZK73_19960 [UIY28922.1]
  LZK73_15475 [UIY28352.1]
  LZK73_19950 (fragment) [UIY28920.1]
  LZK73_20625 (fragment) [UIY29008.1]
  LZK73_20485 [UIY28986.1]
  LZK73_19945 (fragment) [UIY28919.1]
  LZK73_20620 [UIY29007.1]
GT4+GT2
  LZK73_00955 (fragment) [UIY29571.1]
GT5
  LZK73_19785 (GlgA) [UIY31234.1]
  LZK73_18840 (GlgA) [UIY28774.1]
GT8
  LZK73_17730 [UIY28615.1]
GT20
  LZK73_03320 (OtsA) [UIY29882.1]
GT25
  LZK73_15480 [UIY28353.1]
GT30
  LZK73_05305 (WaaA) [UIY30136.1]
GT41
  LZK73_04370 [UIY30017.1]
GT51
  LZK73_09320 [UIY30659.1]
  LZK73_23200 (MtgA) [UIY31267.1]
  LZK73_07090 [UIY30371.1]
  LZK73_02190 [UIY29722.1]
GT83
  LZK73_07510 (fragment) [UIY30427.1]
  LZK73_03785 [UIY29941.1]
GTnc
  LZK73_20370 [UIY31242.1]
  LZK73_19935 [UIY28917.1]
  LZK73_19085 [UIY28804.1]
CE9
  LZK73_01750 (NagA) [UIY29671.1]
  LZK73_05835 (fragment) [UIY30202.1]
CBM48+GH13
  LZK73_05790 (GlgB) [UIY30199.1]
  LZK73_19840 (TreZ) [UIY28905.1]
CBM50+CBM50
  LZK73_10320 [UIY30783.1]

Together, these records describe Neorhizobium galegae VafX2.